# Protein biosynthesis > ribosome biogenesis > large ribosomal subunit (LSU) > LSU processome > pre-60S ribosomal subunit nuclear assembly > assembly factor (NOP15)

Organism: Allium sativum
Source: MapMan bin assignment (PLAZA 5.0)

Genes assigned to this bin (1):
- Asa6G01187

Identifier: 17.1.2.2.1.7
Parent bin: Protein biosynthesis > ribosome biogenesis > large ribosomal subunit (LSU) > LSU processome > pre-60S ribosomal subunit nuclear assembly
